Organism: Desulfuromonas soudanensis WTL, genome GCF_001278055.1 (Thermodesulfobacteriota); 7 of 13 orthologous groups of one pathway present.

- PanB, Ketopantoate hydroxymethyltransferase (COG0413; EC 2.1.2.11): DSOUD_RS07790 (WP_053550482.1, 267 aa)
  (6R)-5,10-methylene-5,6,7,8-tetrahydrofolate + 3-methyl-2-oxobutanoate + H2O = 2-dehydropantoate + (6S)-5,6,7,8-tetrahydrofolate
- PanE, Ketopantoate reductase (COG1893; EC 1.1.1.169): DSOUD_RS00925 (WP_053549231.1, 307 aa)
  (R)-pantoate + NADP(+) = 2-dehydropantoate + NADPH + H(+)
- GadA, Aspartate 1-decarboxylase (COG0076; EC 4.1.1.11): DSOUD_RS07800 (WP_053550484.1, 559 aa)
  L-aspartate + H(+) = beta-alanine + CO2
- PanC, Pantothenate synthetase (pantoate--beta-alanine ligase, AMP-forming) (COG0414; EC 6.3.2.1): DSOUD_RS07795 (WP_053550483.1, 283 aa)
  (R)-pantoate + beta-alanine + ATP = (R)-pantothenate + AMP + diphosphate + H(+)
- CoaBC, Phosphopantothenoylcysteine synthetase (COG0452; EC 4.1.1.36;EC 6.3.2.5): DSOUD_RS05945 (WP_053550143.1, 396 aa)
  N-[(R)-4-phosphopantothenoyl]-L-cysteine + H(+) = (R)-4'-phosphopantetheine + CO2; (R)-4'-phosphopantothenate + L-cysteine + CTP = N-[(R)-4-phosphopantothenoyl]-L-cysteine + CMP + diphosphate + H(+)
- CoaD, Phosphopantetheine adenylyltransferase (COG0669; EC 2.7.7.3): DSOUD_RS09520 (WP_053550790.1, 162 aa)
  (R)-4'-phosphopantetheine + ATP + H(+) = 3'-dephospho-CoA + diphosphate
- CoaE, Dephospho-CoA kinase (COG0237; EC 2.7.1.24): DSOUD_RS04685 (WP_053549918.1, 202 aa)
  3'-dephospho-CoA + ATP = ADP + CoA + H(+)
Not found in this genome: PanD (COG0853), aPPS (COG1701), CoaA (COG1072), PanK (COG5146), PoK (COG1829), CAB4 (COG1019)

Pathway or system: Pantothenate/CoA biosynthesis.
